# Pantothenate and CoA biosynthesis - Chromobacterium phragmitis IIBBL 274-1
KEGG pathway chrb00770
Organism: Chromobacterium phragmitis IIBBL 274-1 (Prokaryotes > Bacteria > Betaproteobacteria > Chromobacterium)
Projected from a reference pathway through KEGG orthologs, so not all of it need apply to this organism.
Class: Metabolism > Metabolism of cofactors and vitamins

Coenzyme A biosynthesis, pantothenate => CoA (module M00120, complete in this genome):
1) Pantothenate => D-4'-Phosphopantothenate. ATP + Pantothenate <=> ADP + D-4'-Phosphopantothenate (R03018, EC 2.7.1.33). Catalysed by type III pantothenate kinase: DK843_12420.
2) D-4'-Phosphopantothenate => (R)-4'-Phosphopantothenoyl-L-cysteine. CTP + D-4'-Phosphopantothenate + L-Cysteine <=> CMP + Diphosphate + (R)-4'-Phosphopantothenoyl-L-cysteine (R04231, EC 6.3.2.5). Catalysed by phosphopantothenoylcysteine decarboxylase / phosphopantothenate---cysteine ligase: coaBC (DK843_20815).
3) (R)-4'-Phosphopantothenoyl-L-cysteine => Pantetheine 4'-phosphate. (R)-4'-Phosphopantothenoyl-L-cysteine <=> Pantetheine 4'-phosphate + CO2 (R03269, EC 4.1.1.36). Catalysed by phosphopantothenoylcysteine decarboxylase / phosphopantothenate---cysteine ligase: coaBC.
4) Pantetheine 4'-phosphate <=> Dephospho-CoA. ATP + Pantetheine 4'-phosphate <=> Diphosphate + Dephospho-CoA (R03035, EC 2.7.7.3). Catalysed by pantetheine-phosphate adenylyltransferase: coaD (DK843_18505).
5) Dephospho-CoA => CoA. ATP + Dephospho-CoA <=> ADP + CoA (R00130, EC 2.7.1.24). Catalysed by dephospho-CoA kinase: DK843_09755.

Pantothenate biosynthesis, valine/L-aspartate => pantothenate (module M00119, partly present):
1) L-Valine <=> 3-Methyl-2-oxobutanoic acid. L-Valine + 2-Oxoglutarate <=> 3-Methyl-2-oxobutanoic acid + L-Glutamate (R01214, EC 2.6.1.42). Catalysed by branched-chain amino acid aminotransferase: DK843_00725.
2) 3-Methyl-2-oxobutanoic acid => 2-Dehydropantoate. 5,10-Methylenetetrahydrofolate + 3-Methyl-2-oxobutanoic acid + H2O <=> Tetrahydrofolate + 2-Dehydropantoate (R01226, EC 2.1.2.11). Catalysed by 3-methyl-2-oxobutanoate hydroxymethyltransferase: DK843_06850, panB (DK843_20975).
3) 2-Dehydropantoate <=> (R)-Pantoate. Reaction R02472. No gene is listed for this step.
4) New starting compound: L-Aspartate => beta-Alanine. L-Aspartate <=> beta-Alanine + CO2 (R00489, EC 4.1.1.11). Catalysed by aspartate 1-decarboxylase: DK843_20985.
5) (R)-Pantoate + beta-Alanine => Pantothenate. ATP + (R)-Pantoate + beta-Alanine <=> AMP + Diphosphate + Pantothenate (R02473, EC 6.3.2.1). Catalysed by pantoate--beta-alanine ligase: DK843_20980.

Further reactions:
  CoA + Apo-[acyl-carrier protein] => Acyl-carrier protein + Adenosine 3',5'-bisphosphate. CoA + Apo-[acyl-carrier protein] <=> Adenosine 3',5'-bisphosphate + Acyl-carrier protein (R01625, EC 2.7.8.7). Catalysed by holo-[acyl-carrier protein] synthase: DK843_00610; enterobactin synthetase component D / holo-[acyl-carrier protein] synthase: DK843_03195.
  Pyruvate => (S)-2-Acetolactate. (S)-2-Acetolactate + CO2 <=> 2 Pyruvate (R00226, EC 2.2.1.6). Catalysed by acetolactate synthase I/II/III large subunit: ilvB (DK843_11865); acetolactate synthase I/III small subunit: DK843_11860.
  (S)-2-Acetolactate => (R)-2,3-Dihydroxy-3-methylbutanoate. (R)-2,3-Dihydroxy-3-methylbutanoate + NADP+ <=> (S)-2-Acetolactate + NADPH + H+ (R04439, EC 1.1.1.86). Catalysed by ketol-acid reductoisomerase: DK843_11855.
  (R)-2,3-Dihydroxy-3-methylbutanoate => 3-Methyl-2-oxobutanoic acid. (R)-2,3-Dihydroxy-3-methylbutanoate <=> 3-Methyl-2-oxobutanoic acid + H2O (R04441, EC 4.2.1.9). Catalysed by dihydroxy-acid dehydratase: DK843_19485.
  Pantetheine => Pantetheine 4'-phosphate. ATP + Pantetheine <=> ADP + Pantetheine 4'-phosphate (R02971, EC 2.7.1.33). Catalysed by type III pantothenate kinase: DK843_12420.
  N-((R)-Pantothenoyl)-L-cysteine => (R)-4'-Phosphopantothenoyl-L-cysteine. ATP + N-((R)-Pantothenoyl)-L-cysteine <=> ADP + (R)-4'-Phosphopantothenoyl-L-cysteine (R04391, EC 2.7.1.33). Catalysed by type III pantothenate kinase: DK843_12420.

Modules complete in this genome:
  Valine/isoleucine biosynthesis, pyruvate => valine / 2-oxobutanoate => isoleucine (M00019)
  Coenzyme A biosynthesis, pantothenate => CoA (M00120)
